Pyridoxine 5'-phosphate biosynthesis in Frigidibacter mobilis

Class: Cofactor biosynthesis. Proteins placed by automatic annotation (unreviewed entries).

Sub-pathway: pyridoxine 5'-phosphate from D-erythrose 4-phosphate
Step 4 of 5: 4-hydroxythreonine-4-phosphate dehydrogenase (EC 1.1.1.262). Genes: pdxA (AKL17_1711, A0A165SKM4)
  4-(phosphooxy)-L-threonine + NAD(+) = 3-amino-2-oxopropyl phosphate + CO2 + NADH [RHEA:32275]
Step 5 of 5: pyridoxine 5'-phosphate synthase (EC 2.6.99.2). Genes: pdxJ (AKL17_0376, A0A159Z104)
  3-amino-2-oxopropyl phosphate + 1-deoxy-D-xylulose 5-phosphate = pyridoxine 5'-phosphate + phosphate + 2 H2O + H(+) [RHEA:15265]
